Organism: Calidifontibacillus erzurumensis. Proteins placed by automatic annotation (unreviewed entries).

Sub-pathway: L-cysteine from L-serine
Step 1 of 2: serine O-acetyltransferase (EC 2.3.1.30). Genes: cysE (HR057_12695, A0A8J8KD34)
  L-serine + acetyl-CoA = O-acetyl-L-serine + CoA [RHEA:24560]
Step 2 of 2: cysteine synthase (EC 2.5.1.47). Genes: cysK (HR057_14245, A0A8J8KDD6)
  O-acetyl-L-serine + hydrogen sulfide = L-cysteine + acetate [RHEA:14829]

Pathway: L-cysteine biosynthesis (amino-acid biosynthesis) in Calidifontibacillus erzurumensis.
